# Cytoskeleton organisation > microtubular network > Kinesin microtubule-based motor protein activities > motor protein (Kinesin-12)

Organism: Ceratophyllum demersum
Source: MapMan bin assignment (PLAZA 5.0)

Genes assigned to this bin (4):
- CDE02G0637
- CDE10G0915
- CDE10G0916
- CDE10G0973

Identifier: 20.1.3.10
Parent bin: Cytoskeleton organisation > microtubular network > Kinesin microtubule-based motor protein activities
